Organism: Oryza sativa ssp. japonica
Source: MapMan bin assignment (PLAZA 5.0)

Genes assigned to this bin (1):
- LOC4349027 (protein NEOXANTHIN-DEFICIENT 1-like)

MapMan bin: Secondary metabolism > terpenoids > carotenoid biosynthesis > xanthophylls > neoxanthin biosynthesis cofactor (NXD1)
Identifier: 9.1.6.2.5
Parent bin: Secondary metabolism > terpenoids > carotenoid biosynthesis > xanthophylls
